Tetrahydrofolate interconversion in Allomuricauda ruestringensis DSM 13258

Class: One-carbon metabolism. Proteins placed by automatic annotation (unreviewed entries).

Member: glycine hydroxymethyltransferase (EC 2.1.2.1). Genes: glyA (Murru_3430, G2PNM9)
  (6R)-5,10-methylene-5,6,7,8-tetrahydrofolate + glycine + H2O = (6S)-5,6,7,8-tetrahydrofolate + L-serine [RHEA:15481]
Member: methylenetetrahydrofolate reductase (NADH) (EC 1.5.1.54); methylenetetrahydrofolate reductase [NAD(P)H] (EC 1.5.1.20). Genes: Murru_1968 (G2PKI8)
  (6S)-5-methyl-5,6,7,8-tetrahydrofolate + NAD(+) = (6R)-5,10-methylene-5,6,7,8-tetrahydrofolate + NADH + H(+) [RHEA:19821]
Member: formate--tetrahydrofolate ligase (EC 6.3.4.3). Genes: fhs (Murru_1093, G2PMN0)
  (6S)-5,6,7,8-tetrahydrofolate + formate + ATP = (6R)-10-formyltetrahydrofolate + ADP + phosphate [RHEA:20221]
Member: methylenetetrahydrofolate dehydrogenase (NADP(+)) (EC 1.5.1.5); methenyltetrahydrofolate cyclohydrolase (EC 3.5.4.9). Genes: folD (Murru_0633, G2PSL0)
  (6R)-5,10-methylene-5,6,7,8-tetrahydrofolate + NADP(+) = (6R)-5,10-methenyltetrahydrofolate + NADPH [RHEA:22812]
  (6R)-5,10-methenyltetrahydrofolate + H2O = (6R)-10-formyltetrahydrofolate + H(+) [RHEA:23700]
